# Pyruvate metabolism - Faecalibacter bovis
KEGG pathway fbo00620
Organism: Faecalibacter bovis (Prokaryotes > Bacteria > Bacteroidota > Faecalibacter)
Genes are placed on KEGG's reference pathway by orthology. The organism may not use every step.
Class: Metabolism > Carbohydrate metabolism

Pyruvate oxidation, pyruvate => acetyl-CoA (module M00307, complete in this genome):
Step 1: Pyruvate + Thiamin diphosphate => 2-(alpha-Hydroxyethyl)thiamine diphosphate. Pyruvate + Thiamin diphosphate <=> 2-(alpha-Hydroxyethyl)thiamine diphosphate + CO2 (R00014, EC 1.2.4.1). Catalysed by pyruvate dehydrogenase E1 component subunit alpha: pdhA (J9309_07535); pyruvate dehydrogenase E1 component subunit beta: J9309_04055.
Step 2: 2-(alpha-Hydroxyethyl)thiamine diphosphate + Enzyme N6-(lipoyl)lysine <=> [Dihydrolipoyllysine-residue acetyltransferase] S-acetyldihydrolipoyllysine + Thiamin diphosphate (R03270, EC 1.2.4.1). Catalysed by pyruvate dehydrogenase E1 component subunit alpha: pdhA; pyruvate dehydrogenase E1 component subunit beta: J9309_04055.
Step 3: [Dihydrolipoyllysine-residue acetyltransferase] S-acetyldihydrolipoyllysine <=> Acetyl-CoA + Enzyme N6-(dihydrolipoyl)lysine. Acetyl-CoA + Enzyme N6-(dihydrolipoyl)lysine <=> CoA + [Dihydrolipoyllysine-residue acetyltransferase] S-acetyldihydrolipoyllysine (R02569, EC 2.3.1.12). Catalysed by pyruvate dehydrogenase E2 component (dihydrolipoyllysine-residue acetyltransferase): J9309_07540.
* Alternative to steps 1-3: Pyruvate => Acetyl-CoA. Pyruvate + CoA + NAD+ <=> Acetyl-CoA + CO2 + NADH + H+ (R00209, EC 1.2.1.104). Catalysed by pyruvate dehydrogenase E1 component subunit alpha: pdhA; pyruvate dehydrogenase E1 component subunit beta: J9309_04055; dihydrolipoyl dehydrogenase: lpdA (J9309_10680), lpdA (J9309_10755); pyruvate dehydrogenase E2 component (dihydrolipoyllysine-residue acetyltransferase): J9309_07540.
Step 4: Enzyme N6-(dihydrolipoyl)lysine <=> Enzyme N6-(lipoyl)lysine. Enzyme N6-(dihydrolipoyl)lysine + NAD+ <=> Enzyme N6-(lipoyl)lysine + NADH + H+ (R07618, EC 1.8.1.4). Catalysed by dihydrolipoyl dehydrogenase: lpdA.

Further reactions:
* Phosphoenolpyruvate => Pyruvate. ATP + Pyruvate <=> ADP + Phosphoenolpyruvate (R00200, EC 2.7.1.40). Catalysed by pyruvate kinase: pyk (J9309_05205).
* Acetate <=> Acetyl adenylate. ATP + Acetate <=> Diphosphate + Acetyl adenylate (R00316, EC 6.2.1.1). Catalysed by acetyl-CoA synthetase: acs (J9309_01285).
* Acetyl adenylate <=> Acetyl-CoA. Acetyl adenylate + CoA <=> AMP + Acetyl-CoA (R00236, EC 6.2.1.1). Catalysed by acetyl-CoA synthetase: acs.
* Acetyl-CoA => Acetoacetyl-CoA. 2 Acetyl-CoA <=> CoA + Acetoacetyl-CoA (R00238, EC 2.3.1.9). Catalysed by acetyl-CoA C-acetyltransferase: J9309_00500, J9309_08840.
* Pyruvate => Oxaloacetate. ATP + Pyruvate + HCO3- <=> ADP + Orthophosphate + Oxaloacetate (R00344, EC 6.4.1.1). Catalysed by pyruvate carboxylase: J9309_13030.
* Acetate <=> Acetyl-CoA. Succinyl-CoA + Acetate <=> Acetyl-CoA + Succinate (R10343, EC 2.8.3.18). Catalysed by succinyl-CoA:acetate CoA-transferase: J9309_08930.
* Acetyl-CoA => Malonyl-CoA. ATP + Acetyl-CoA + HCO3- <=> ADP + Orthophosphate + Malonyl-CoA (R00742, EC 6.4.1.2). Catalysed by acetyl-CoA carboxylase, biotin carboxylase subunit: accC (J9309_01700); acetyl-CoA carboxylase carboxyl transferase subunit alpha: J9309_00505; acetyl-CoA carboxylase carboxyl transferase subunit beta: accD (J9309_02260); acetyl-CoA carboxylase biotin carboxyl carrier protein: accB (J9309_01695).
* Oxaloacetate <=> Phosphoenolpyruvate. ATP + Oxaloacetate <=> ADP + Phosphoenolpyruvate + CO2 (R00341, EC 4.1.1.49). Catalysed by phosphoenolpyruvate carboxykinase (ATP): pckA (J9309_05180).
* Phosphoenolpyruvate => Pyruvate. Nucleoside triphosphate + Pyruvate <=> NDP + Phosphoenolpyruvate (R02320, EC 2.7.1.40). Catalysed by pyruvate kinase: pyk.
* (S)-Malate <=> Fumarate. (S)-Malate <=> Fumarate + H2O (R01082, EC 4.2.1.2). Catalysed by fumarate hydratase, class II: fumC (J9309_11845).
* (S)-Malate <=> Oxaloacetate. (S)-Malate + FAD <=> Oxaloacetate + FADH2 (R01257, EC 1.1.5.4). Catalysed by malate dehydrogenase (quinone): mqo (J9309_02535).
* Ethanol <=> Acetaldehyde. Ethanol + NADP+ <=> Acetaldehyde + NADPH + H+ (R00746, EC 1.1.1.2). Catalysed by alcohol dehydrogenase (NADP+): J9309_05500.
* Acetaldehyde <=> Acetate. Acetaldehyde + NAD+ + H2O <=> Acetate + NADH + H+ (R00710, EC 1.2.1.3). Catalysed by aldehyde dehydrogenase (NAD+): J9309_11560.
* Acetaldehyde <=> Acetate. Acetaldehyde + NADP+ + H2O <=> Acetate + NADPH + H+ (R00711, EC 1.2.1.-). Catalysed by aldehyde dehydrogenase: J9309_05310.
* (R)-S-Lactoylglutathione => (R)-Lactate. (R)-S-Lactoylglutathione + H2O <=> Glutathione + (R)-Lactate (R01736, EC 3.1.2.6). Catalysed by hydroxyacylglutathione hydrolase: J9309_00340.
* (R)-Lactaldehyde <=> Methylglyoxal. (R)-Lactaldehyde + NAD+ <=> Methylglyoxal + NADH + H+ (R02527, EC 1.1.1.79). Catalysed by glyoxylate/hydroxypyruvate reductase: J9309_12920.

Modules complete in this genome:
* Pyruvate oxidation, pyruvate => acetyl-CoA (M00307)
